MapMan bin: RNA processing > pre-mRNA splicing > U2-type-intron-specific major spliceosome > U4/U6 U5 small nuclear ribonucleoprotein particle (snRNP)
Species: Eucalyptus grandis
Database: MapMan bin assignment (PLAZA 5.0)
Identifier: 16.2.1.5
Parent bin: RNA processing > pre-mRNA splicing > U2-type-intron-specific major spliceosome
Child terms with annotated genes: RNA processing > pre-mRNA splicing > U2-type-intron-specific major spliceosome > U4/U6 U5 small nuclear ribonucleoprotein particle (snRNP) > protein factor (snRNP27) (1); RNA processing > pre-mRNA splicing > U2-type-intron-specific major spliceosome > U4/U6 U5 small nuclear ribonucleoprotein particle (snRNP) > protein factor (SNU23) (1); RNA processing > pre-mRNA splicing > U2-type-intron-specific major spliceosome > U4/U6 U5 small nuclear ribonucleoprotein particle (snRNP) > protein factor (PRPF3) (1); RNA processing > pre-mRNA splicing > U2-type-intron-specific major spliceosome > U4/U6 U5 small nuclear ribonucleoprotein particle (snRNP) > protein factor (USP39) (1)

RNA processing > pre-mRNA splicing > U2-type-intron-specific major spliceosome > U4/U6 U5 small nuclear ribonucleoprotein particle (snRNP) > protein factor (snRNP27) (1):
- LOC104437408 (U4/U6.U5 small nuclear ribonucleoprotein 27 kDa protein)

RNA processing > pre-mRNA splicing > U2-type-intron-specific major spliceosome > U4/U6 U5 small nuclear ribonucleoprotein particle (snRNP) > protein factor (SNU23) (1):
LOC104414661

RNA processing > pre-mRNA splicing > U2-type-intron-specific major spliceosome > U4/U6 U5 small nuclear ribonucleoprotein particle (snRNP) > protein factor (PRPF3) (1):
- LOC104454157 (protein RDM16)

RNA processing > pre-mRNA splicing > U2-type-intron-specific major spliceosome > U4/U6 U5 small nuclear ribonucleoprotein particle (snRNP) > protein factor (USP39) (1):
- LOC104414664 (U4/U6.U5 tri-snRNP-associated protein 2)
